Organism: Mus musculus (translated from human by orthology)
Evidence: text mining, prediction, high-throughput screens or automatic expansion of pathway diagrams; not curated as such by hand

Text-mined or predicted regulation:
Transcription factors without a cited paper, each regulates transcription of [this gene product]: Ctcf, E2f1, E2f4, Ets1 [PAZAR, DoRothEA confidence D]; Irf2 [ReMap, DoRothEA confidence D]

Target: Nipsnap3b
Identifier: Q9CQE1
Protein name: Protein NipSnap homolog 3B